# Folate biosynthesis - Encephalitozoon hellem
KEGG pathway ehe00790
Organism: Encephalitozoon hellem (Eukaryotes > Fungi > Fungi incertae sedis > Microsporidia)
Derived from the reference map by orthology, which does not show that the pathway is active here.
Class: Metabolism > Metabolism of cofactors and vitamins

## Reactions
- 7,8-Dihydroneopterin => 6-(Hydroxymethyl)-7,8-dihydropterin. 7,8-Dihydroneopterin <=> Glycolaldehyde + 6-(Hydroxymethyl)-7,8-dihydropterin (R03504, EC 4.1.2.25). Catalysed by dihydroneopterin aldolase / 2-amino-4-hydroxy-6-hydroxymethyldihydropteridine diphosphokinase / dihydropteroate synthase: EHEL_050080.
- 6-(Hydroxymethyl)-7,8-dihydropterin => 6-Hydroxymethyl-7,8-dihydropterin diphosphate. ATP + 6-(Hydroxymethyl)-7,8-dihydropterin <=> AMP + 6-Hydroxymethyl-7,8-dihydropterin diphosphate (R03503, EC 2.7.6.3). Catalysed by dihydroneopterin aldolase / 2-amino-4-hydroxy-6-hydroxymethyldihydropteridine diphosphokinase / dihydropteroate synthase: EHEL_050080.
- 6-(Hydroxymethyl)-7,8-dihydropterin => Dihydropteroate. 6-(Hydroxymethyl)-7,8-dihydropterin + 4-Aminobenzoate <=> Dihydropteroate + H2O (R03066, EC 2.5.1.15). Catalysed by dihydroneopterin aldolase / 2-amino-4-hydroxy-6-hydroxymethyldihydropteridine diphosphokinase / dihydropteroate synthase: EHEL_050080.
- 6-Hydroxymethyl-7,8-dihydropterin diphosphate => Dihydropteroate. 6-Hydroxymethyl-7,8-dihydropterin diphosphate + 4-Aminobenzoate <=> Diphosphate + Dihydropteroate (R03067, EC 2.5.1.15). Catalysed by dihydroneopterin aldolase / 2-amino-4-hydroxy-6-hydroxymethyldihydropteridine diphosphokinase / dihydropteroate synthase: EHEL_050080.
- Dihydropteroate => Dihydrofolate. ATP + Dihydropteroate + L-Glutamate <=> ADP + Orthophosphate + Dihydrofolate (R02237, EC 6.3.2.12, 6.3.2.17). Catalysed by folylpolyglutamate synthase: EHEL_061620; dihydrofolate synthase: EHEL_050070.
- Dihydrofolate <=> Tetrahydrofolate. Tetrahydrofolate + NAD+ <=> Dihydrofolate + NADH + H+ (R00936, EC 1.5.1.3). Catalysed by dihydrofolate reductase: EHEL_010040, EHEL_011350.
- Dihydrofolate <=> Tetrahydrofolate. Tetrahydrofolate + NADP+ <=> Dihydrofolate + NADPH + H+ (R00939, EC 1.5.1.3). Catalysed by dihydrofolate reductase: EHEL_010040, EHEL_011350.
- Dihydrofolate <=> Folate. Dihydrofolate + NAD+ <=> Folate + NADH + H+ (R02235, EC 1.5.1.3). Catalysed by dihydrofolate reductase: EHEL_010040, EHEL_011350.
- Folate => Tetrahydrofolate. Tetrahydrofolate + 2 NAD+ <=> Folate + 2 NADH + 2 H+ (R00937, EC 1.5.1.3). Catalysed by dihydrofolate reductase: EHEL_010040, EHEL_011350.
- Tetrahydrofolate <=> THF-L-glutamate. ATP + Tetrahydrofolate + L-Glutamate <=> ADP + Orthophosphate + THF-L-glutamate (R00942, EC 6.3.2.17). Catalysed by folylpolyglutamate synthase: EHEL_061620.
- Folate => Tetrahydrofolate. Tetrahydrofolate + 2 NADP+ <=> Folate + 2 NADPH + 2 H+ (R00940, EC 1.5.1.3). Catalysed by dihydrofolate reductase: EHEL_010040, EHEL_011350.
- Dihydrofolate <=> Folate. Dihydrofolate + NADP+ <=> Folate + NADPH + H+ (R02236, EC 1.5.1.3). Catalysed by dihydrofolate reductase: EHEL_010040, EHEL_011350.
- 6-Pyruvoyltetrahydropterin => 6-Lactoyl-5,6,7,8-tetrahydropterin. 6-Lactoyl-5,6,7,8-tetrahydropterin + NADP+ <=> 6-Pyruvoyltetrahydropterin + NADPH + H+ (R04285, EC 1.1.1.21). Catalysed by aldehyde reductase: EHEL_010850.
- 7,8-Dihydrobiopterin => Tetrahydrobiopterin. Tetrahydrobiopterin + NADP+ <=> 7,8-Dihydrobiopterin + NADPH + H+ (R11765, EC 1.5.1.3). Catalysed by dihydrofolate reductase: EHEL_010040, EHEL_011350.
- 6-(1'-Hydroxy-2'-oxopropyl)-tetrahydropterin => Tetrahydrobiopterin. Tetrahydrobiopterin + NADP+ <=> 6-(1'-Hydroxy-2'-oxopropyl)-tetrahydropterin + NADPH + H+ (R11764, EC 1.1.1.21). Catalysed by aldehyde reductase: EHEL_010850.
- THF-polyglutamate <=> THF-polyglutamate. ATP + THF-polyglutamate(n) + L-Glutamate <=> ADP + Orthophosphate + THF-polyglutamate(n+1) (R04241, EC 6.3.2.17). Catalysed by folylpolyglutamate synthase: EHEL_061620.
